EMBL GEMs Tumebacillus flagellatus GST4: Cofactor and Prosthetic Group Biosynthesis
Organism: Tumebacillus flagellatus GST4
113 reactions and 111 genes.
The model file names no subsystems; reactions are grouped by the subsystem or pathway that their identifiers have in BiGG, VMH, KEGG or MetaCyc, so a group may be only a fragment of its pathway.

1. Acyl-carrier protein synthase, EC 2.7.8.7
   Apoprotein + CoA -> Acyl carrier protein + H+ + Adenosine 3',5'-bisphosphate  (cytosol)
   Genes: WP_038094443.1 or WP_052035834.1 or WP_081856963.1

2. 4-amino-4-deoxychorismate synthase, EC 2.6.1.85
   Chorismate + L-Glutamine -> 4-amino-4-deoxychorismate + L-Glutamate  (cytosol)
   Genes: WP_038086327.1 and WP_052036324.1

3. 4-aminobenzoate synthase, EC 4.1.3.38
   4-amino-4-deoxychorismate -> 4-Aminobenzoate + H+ + Pyruvate  (cytosol)
   Genes: WP_052035862.1

4. Dihydropteroate synthase, EC 2.5.1.15
   4-Aminobenzoate + 6-hydroxymethyl-dihydropterin pyrophosphate -> Dihydropteroate + Diphosphate  (cytosol)
   Genes: WP_081857135.1

5. Dihydrofolate synthase, EC 6.3.2.17
   ATP + Dihydropteroate + L-Glutamate -> ADP + 7,8-Dihydrofolate + H+ + Phosphate  (cytosol)
   Genes: WP_052036346.1

6. Dihydrofolate reductase, EC 1.5.1.3
   7,8-Dihydrofolate + H+ + NADPH <-> NADP+ + 5,6,7,8-Tetrahydrofolate  (cytosol)
   Genes: WP_038084031.1

7. 1-deoxy-D-xylulose 5-phosphate synthase, EC 2.2.1.7
   Glyceraldehyde 3-phosphate + H+ + Pyruvate -> CO2 + 1-deoxy-D-xylulose 5-phosphate  (cytosol)
   Genes: WP_038088065.1

8. 1-deoxy-D-xylulose reductoisomerase, EC 1.1.1.267
   1-deoxy-D-xylulose 5-phosphate + H+ + NADPH -> 2-C-methyl-D-erythritol 4-phosphate + NADP+  (cytosol)
   Genes: WP_038088948.1

9. 2-C-methyl-D-erythritol 4-phosphate cytidylyltransferase, EC 2.7.7.60
   2-C-methyl-D-erythritol 4-phosphate + CTP + H+ -> 4-(cytidine 5'-diphospho)-2-C-methyl-D-erythritol + Diphosphate  (cytosol)
   Genes: WP_038092207.1

10. 4-(cytidine 5'-diphospho)-2-C-methyl-D-erythritol kinase, EC 2.7.1.148
   4-(cytidine 5'-diphospho)-2-C-methyl-D-erythritol + ATP -> 2-phospho-4-(cytidine 5'-diphospho)-2-C-methyl-D-erythritol + ADP + H+  (cytosol)
   Genes: WP_038088318.1

11. 2-C-methyl-D-erythritol 2,4-cyclodiphosphate synthase, EC 4.6.1.12
   2-phospho-4-(cytidine 5'-diphospho)-2-C-methyl-D-erythritol -> 2-C-methyl-D-erythritol 2,4-cyclodiphosphate + CMP  (cytosol)
   Genes: WP_038092389.1

12. 2C-methyl-D-erythritol 2,4 cyclodiphosphate dehydratase
   2-C-methyl-D-erythritol 2,4-cyclodiphosphate + NADH -> 1-hydroxy-2-methyl-2-(E)-butenyl 4-diphosphate + H2O + NAD+  (cytosol)
   Genes: WP_038088951.1

13. 1-hydroxy-2-methyl-2-(E)-butenyl 4-diphosphate reductase (dmpp), EC 1.17.1.2
   H+ + 1-hydroxy-2-methyl-2-(E)-butenyl 4-diphosphate + NADH -> Dimethylallyl diphosphate + H2O + NAD+  (cytosol)
   Genes: WP_038086491.1 or WP_038094188.1

14. Dimethylallyltranstransferase, EC 2.5.1.1
   Dimethylallyl diphosphate + Isopentenyl diphosphate -> Geranyl diphosphate + Diphosphate  (cytosol)
   Genes: WP_038090139.1

15. Geranyltranstransferase, EC 2.5.1.10
   Geranyl diphosphate + Isopentenyl diphosphate -> Farnesyl diphosphate + Diphosphate  (cytosol)
   Genes: WP_038090139.1 or WP_052035836.1

16. Heme O synthase, EC 2.5.1.-
   Farnesyl diphosphate + H2O + Protoheme -> Heme O + Diphosphate  (cytosol)
   Genes: WP_038085863.1

17. Octaprenyl pyrophosphate synthase, EC 2.5.1.90
   Farnesyl diphosphate + 5 Isopentenyl diphosphate -> All-trans-Octaprenyl diphosphate + 5 Diphosphate  (cytosol)

18. 1,4-dihydroxy-2-naphthoate octaprenyltransferase, EC 2.5.1.74
   1,4-Dihydroxy-2-naphthoate + H+ + All-trans-Octaprenyl diphosphate -> 2-Demethylmenaquinol 8 + CO2 + Diphosphate  (cytosol)
   Genes: WP_038087076.1 or (WP_038083476.1 and WP_038086667.1)

19. S-adenosylmethione:2-demthylmenaquinole methyltransferase (menaquinone 8), EC 2.1.1.163
   2-Demethylmenaquinol 8 + S-Adenosyl-L-methionine -> S-Adenosyl-L-homocysteine + H+ + Menaquinol 8  (cytosol)
   Genes: WP_052036240.1 or WP_081857214.1

20. Isopentenyl-diphosphate D-isomerase, EC 5.3.3.2
   Isopentenyl diphosphate <-> Dimethylallyl diphosphate  (cytosol)
   Genes: WP_038086494.1

21. 1-hydroxy-2-methyl-2-(E)-butenyl 4-diphosphate reductase (ipdp), EC 1.17.1.2
   H+ + 1-hydroxy-2-methyl-2-(E)-butenyl 4-diphosphate + NADH -> H2O + Isopentenyl diphosphate + NAD+  (cytosol)
   Genes: WP_038086491.1 or WP_038094188.1

22. Pyridoxine 5'-phosphate synthase
   1-deoxy-D-xylulose 5-phosphate + NAD+ + O-Phospho-4-hydroxy-L-threonine -> CO2 + H+ + 2 H2O + NADH + Pyridoxine 5'-phosphate + Phosphate  (cytosol)

23. Pyridoxine 5'-phosphate oxidase (anaerboic
   NAD+ + Pyridoxine 5'-phosphate -> H+ + NADH + Pyridoxal 5'-phosphate  (cytosol)

24. Pyridoxal 5-phosphate phosphatase, EC 3.1.3.74
   H2O + Pyridoxal 5'-phosphate -> Phosphate + Pyridoxal  (cytosol)
   Genes: WP_038084879.1 or WP_038088665.1 or WP_081857051.1

25. Pyridoxal kinase, EC 2.7.1.35
   ATP + Pyridoxal -> ADP + H+ + Pyridoxal 5'-phosphate  (cytosol)

26. Pyridoxine 5-phosphate phosphatase, EC 3.1.3.74
   H2O + Pyridoxine 5'-phosphate -> Phosphate + Pyridoxine  (cytosol)
   Genes: WP_081857051.1

27. Thiazole phosphate synthesis
   ATP + L-Cysteine + 1-deoxy-D-xylulose 5-phosphate + L-Tyrosine -> 4-Methyl-5-(2-phosphoethyl)-thiazole + L-Alanine + AMP + CO2 + H+ + H2O + Diphosphate + 4-Hydroxy-benzyl alcohol  (cytosol)
   Genes: WP_038084941.1 or WP_038084943.1 or (WP_038090058.1 and WP_038091174.1)

28. Thiamine-phosphate diphosphorylase, EC 2.5.1.3
   2-Methyl-4-amino-5-hydroxymethylpyrimidine diphosphate + 4-Methyl-5-(2-phosphoethyl)-thiazole + H+ -> Diphosphate + Thiamin monophosphate  (cytosol)
   Genes: WP_038084939.1 or WP_052036410.1

29. Thiamine-phosphate kinase, EC 2.7.4.16
   ATP + Thiamin monophosphate -> ADP + Thiamine diphosphate  (cytosol)
   Genes: WP_038091120.1

30. Thiamin pyrophosphatase, EC 3.6.1.15
   H2O + Thiamine diphosphate -> H+ + Phosphate + Thiamin monophosphate  (cytosol)
   Genes: WP_052035809.1

31. Acidphosphatase, EC 3.1.3.2
   2 H2O + Thiamine diphosphate -> H+ + 2 Phosphate + Thiamin  (cytosol)

32. Thiazole phosphate synthesis
   ATP + Dehydroglycine + 1-deoxy-D-xylulose 5-phosphate + H+ + IscS with bound sulfur + NADPH -> 4-Methyl-5-(2-phosphoethyl)-thiazole + AMP + CO2 + 2 H2O + IscS sulfur acceptor protein + NADP+ + Diphosphate  (cytosol)
   Genes: WP_038083292.1 and WP_038084939.1 and WP_038084941.1 and WP_038090495.1

33. ISC Cysteine desulfuration
   L-Cysteine + IscS sulfur acceptor protein -> L-Alanine + IscS with bound sulfur  (cytosol)
   Genes: WP_038083292.1

34. ISC [2Fe-2S] regeneration
   [2Fe-1S] desulfurated iron-sulfur cluster + IscS with bound sulfur + IscU scaffold protein -> 4 H+ + IscS sulfur acceptor protein + IscU with bound [2Fe-2S] cluster  (cytosol)
   Genes: WP_038083290.1 and WP_038083292.1

35. ISC [2Fe-2S] Synthesis II
   FADH2 + 2 Fe2+ + 2 IscS with bound sulfur + IscU with bound [2Fe-2S] cluster -> FAD + 6 H+ + 2 IscS sulfur acceptor protein + IscU with two bound [2Fe-2S] clusters  (cytosol)
   Genes: WP_038083290.1 and WP_038083292.1

36. ISC [4Fe-4S] Reduction
   FADH2 + 2 H+ + IscU with two bound [2Fe-2S] clusters -> FAD + IscU with bound [4Fe-4S] cluster  (cytosol)
   Genes: WP_038083290.1 or (WP_038083290.1 and WP_038083292.1)

37. ISC [4Fe-4S] Transfer
   4 H+ + IscU with bound [4Fe-4S] cluster -> [4Fe-4S] iron-sulfur cluster + IscU scaffold protein  (cytosol)
   Genes: (WP_038083290.1 and WP_038083292.1) or (WP_038083290.1 and WP_038087892.1)

38. Lipoate synthase
   [4Fe-4S] iron-sulfur cluster + 2 S-Adenosyl-L-methionine + H+ + NAD+ + Octanoate (protein bound) -> [2Fe-2S] iron-sulfur cluster + 2 5'-Deoxyadenosine + 2 Fe2+ + Lipoate (protein bound) + 2 L-Methionine + NADH  (cytosol)
   Genes: WP_038090532.1

39. Biotin synthase
   [2Fe-2S] iron-sulfur cluster + S-Adenosyl-L-methionine + Dethiobiotin -> [2Fe-1S] desulfurated iron-sulfur cluster + Biotin + 5'-Deoxyadenosine + H+ + L-Methionine  (cytosol)

40. Biotin synthase, EC 2.8.1.6
   Dethiobiotin + 2 Sulfur <-> Biotin + Hydrogen sulfide  (cytosol)

41. 5'-deoxyadenosine nuclosidase
   5'-Deoxyadenosine + H2O -> 5'-deoxyribose + Adenine  (cytosol)

42. Ferrochelatase, EC 4.99.1.1
   Fe2+ + Protoporphyrin -> 2 H+ + Protoheme  (cytosol)

43. Sirohydrochlorin ferrochelatase, EC 4.99.1.4
   Fe2+ + Sirohydrochlorin -> 3 H+ + Siroheme  (cytosol)
   Genes: WP_038091811.1 or WP_038093944.1

44. ISC [2Fe-2S] Transfer
   4 H+ + IscU with bound [2Fe-2S] cluster -> [2Fe-2S] iron-sulfur cluster + IscU scaffold protein  (cytosol)
   Genes: (WP_038083290.1 and WP_038083292.1) or (WP_038083290.1 and WP_038087892.1)

45. Glutamyl-tRNA synthetase, EC 6.1.1.24
   ATP + L-Glutamate + TRNA (Glu) -> AMP + L-Glutamyl-tRNA(Glu) + Diphosphate  (cytosol)
   Genes: WP_038092211.1 or WP_081857305.1

46. Glutamyl-tRNA reductase, EC 1.2.1.70
   L-Glutamyl-tRNA(Glu) + H+ + NADPH -> L-Glutamate 1-semialdehyde + NADP+ + TRNA (Glu)  (cytosol)
   Genes: WP_081857384.1

47. Glutamate-1-semialdehyde aminotransferase, EC 5.4.3.8
   L-Glutamate 1-semialdehyde <-> 5-Amino-4-oxopentanoate  (cytosol)
   Genes: WP_038083519.1 or WP_038093949.1

48. Porphobilinogen synthase, EC 4.2.1.24
   2 5-Amino-4-oxopentanoate -> H+ + 2 H2O + Porphobilinogen  (cytosol)
   Genes: WP_038093997.1

49. Hydroxymethylbilane synthase, EC 4.3.1.8
   H2O + 4 Porphobilinogen -> Hydroxymethylbilane + 4 Ammonium  (cytosol)
   Genes: WP_038093946.1

50. Uroporphyrinogen-III synthase, EC 4.2.1.75
   Hydroxymethylbilane -> H2O + Uroporphyrinogen III  (cytosol)
   Genes: WP_038091811.1

51. Uroporphyrinogen methyltransferase, EC 2.1.1.107
   2 S-Adenosyl-L-methionine + Uroporphyrinogen III -> 2 S-Adenosyl-L-homocysteine + Dihydrosirohydrochlorin + H+  (cytosol)
   Genes: WP_038091811.1

52. Sirohydrochlorin dehydrogenase (NAD), EC 1.3.1.76
   Dihydrosirohydrochlorin + NAD+ -> H+ + NADH + Sirohydrochlorin  (cytosol)
   Genes: WP_038091811.1 or WP_038093944.1

53. Uroporphyrinogen decarboxylase (uroporphyrinogen III), EC 4.1.1.37
   4 H+ + Uroporphyrinogen III -> 4 CO2 + Coproporphyrinogen III  (cytosol)
   Genes: WP_038083362.1

54. Coproporphyrinogen oxidase (O2 required), EC 1.3.3.3
   Coproporphyrinogen III + 2 H+ + O2 -> 2 CO2 + 2 H2O + Protoporphyrinogen IX  (cytosol)
   Genes: WP_038083506.1 or WP_038086511.1 or WP_052036123.1

55. Protoporphyrinogen oxidase (aerobic), EC 1.3.3.4
   1.5 O2 + Protoporphyrinogen IX -> 3 H2O + Protoporphyrin  (cytosol)
   Genes: WP_038083355.1 or WP_038087522.1

56. Oxygen Independent coproporphyrinogen-III oxidase, EC 1.3.99.22
   2 S-Adenosyl-L-methionine + Coproporphyrinogen III -> 2 CO2 + 2 5'-Deoxyadenosine + 2 L-Methionine + Protoporphyrinogen IX  (cytosol)
   Genes: WP_038093638.1 or WP_052036369.1

57. O-Phospho-4-hydroxy-L-threonine:2-oxoglutarate aminotransferase, EC 2.6.1.52
   L-Glutamate + 2-Oxo-3-hydroxy-4-phosphobutanoate <-> 2-Oxoglutarate + O-Phospho-4-hydroxy-L-threonine  (cytosol)

58. S-adenosylmethione:2-demethylmenaquinone methyltransferase
   2-Demethylmenaquinone 8 + S-Adenosyl-L-methionine -> S-Adenosyl-L-homocysteine + H+ + Menaquinone 8  (cytosol)
   Genes: WP_052036240.1

59. L-aspartate oxidase
   L-Aspartate + Menaquinone 8 -> H+ + Iminoaspartate + Menaquinol 8  (cytosol)
   Genes: WP_038087605.1

60. Quinolinate synthase, EC 2.5.1.72
   Dihydroxyacetone phosphate + Iminoaspartate -> 2 H2O + Phosphate + Quinolinate  (cytosol)
   Genes: WP_038087608.1

61. Nicotinate-nucleotide diphosphorylase (carboxylating), EC 2.4.2.19
   2 H+ + 5-Phospho-alpha-D-ribose 1-diphosphate + Quinolinate -> CO2 + Nicotinate D-ribonucleotide + Diphosphate  (cytosol)
   Genes: WP_038087603.1

62. Aspartate 1-decarboxylase, EC 4.1.1.15
   L-Aspartate + H+ -> Beta-Alanine + CO2  (cytosol)
   Genes: WP_038084101.1 or WP_038085411.1

63. Pantothenate synthase, EC 6.3.2.1
   Beta-Alanine + ATP + (R)-Pantoate -> AMP + H+ + (R)-Pantothenate + Diphosphate  (cytosol)
   Genes: WP_038085409.1

64. Pantothenate kinase, EC 2.7.1.33
   ATP + (R)-Pantothenate -> D-4'-Phosphopantothenate + ADP + H+  (cytosol)
   Genes: WP_038083459.1 or WP_038087600.1

65. Phosphopantothenate-cysteine ligase, EC 6.3.2.5
   D-4'-Phosphopantothenate + CTP + L-Cysteine -> N-((R)-4-Phosphopantothenoyl)-L-cysteine + CMP + H+ + Diphosphate  (cytosol)
   Genes: WP_038091755.1

66. Phosphopantothenoylcysteine decarboxylase, EC 4.1.1.36
   N-((R)-4-Phosphopantothenoyl)-L-cysteine + H+ -> CO2 + Pantetheine 4'-phosphate  (cytosol)
   Genes: WP_038091755.1 or WP_052035990.1

67. Pantetheine-phosphate adenylyltransferase, EC 2.7.7.3
   ATP + H+ + Pantetheine 4'-phosphate -> Dephospho-CoA + Diphosphate  (cytosol)
   Genes: WP_038091711.1

68. Dephospho-CoA kinase, EC 2.7.1.24
   ATP + Dephospho-CoA -> ADP + CoA + H+  (cytosol)
   Genes: WP_038091324.1

69. L-aspartate oxidase
   L-Aspartate + Ubiquinone-8 -> H+ + Iminoaspartate + Ubiquinol-8  (cytosol)
   Genes: WP_038087605.1

70. L-aspartate oxidase, EC 1.5.99
   L-Aspartate + Fumarate -> H+ + Iminoaspartate + Succinate  (cytosol)
   Genes: WP_038087605.1 or WP_038090022.1

71. L-aspartate oxidase, EC 1.4.3.16
   L-Aspartate + O2 -> H+ + Hydrogen peroxide + Iminoaspartate  (cytosol)
   Genes: WP_038087605.1

72. Cobinamide adenyltransferase, EC 2.5.1.17
   ATP + Cobinamide + H+ <-> Adenosyl cobinamide + Inorganic triphosphate  (cytosol)
   Genes: WP_038091815.1

73. Cob(I)alamin adenosyltransferase, EC 2.5.1.17
   ATP + Cob(I)alamin + H+ <-> Adenosylcobalamin + Inorganic triphosphate  (cytosol)
   Genes: WP_038091815.1

74. Cobinamide adenyltransferase
   ATP + Cobinamide + H2O -> Adenosyl cobinamide + Phosphate + Diphosphate  (cytosol)
   Genes: WP_038091815.1

75. Cob(I)alamin adenosyltransferase, EC 2.5.1.17
   ATP + Cob(I)alamin + H2O -> Adenosylcobalamin + Phosphate + Diphosphate  (cytosol)
   Genes: WP_038091815.1

76. 3,4-Dihydroxy-2-butanone-4-phosphate synthase, EC 4.1.99.12
   D-Ribulose 5-phosphate -> 3,4-dihydroxy-2-butanone 4-phosphate + Formate + H+  (cytosol)
   Genes: WP_038091934.1 or WP_052035973.1

77. Riboflavin synthase, EC 2.5.1.78
   4-(1-D-Ribitylamino)-5-aminouracil + 3,4-dihydroxy-2-butanone 4-phosphate -> 6,7-Dimethyl-8-(1-D-ribityl)lumazine + 2 H2O + Phosphate  (cytosol)
   Genes: WP_038084868.1 or (WP_038084865.1 and WP_038084868.1)

78. Riboflavin synthase, EC 2.5.1.9
   2 6,7-Dimethyl-8-(1-D-ribityl)lumazine -> 4-(1-D-Ribitylamino)-5-aminouracil + Riboflavin  (cytosol)
   Genes: WP_038084868.1 or (WP_038084865.1 and WP_038084868.1)

79. Flavin reductase (NAD), EC 1.5.1.41
   H+ + NADH + Riboflavin -> NAD+ + Reduced riboflavin  (cytosol)
   Genes: WP_038089343.1

80. Riboflavin kinase, EC 2.7.1.26
   ATP + Riboflavin -> ADP + FMN + H+  (cytosol)
   Genes: WP_038088984.1

81. FMN adenylyltransferase, EC 2.7.7.2
   ATP + FMN + H+ -> FAD + Diphosphate  (cytosol)
   Genes: WP_038088984.1

82. FMN reductase, EC 1.5.1.42
   FMN + H+ + NADH -> Reduced FMN + NAD+  (cytosol)
   Genes: WP_038084311.1

83. 2,3-dihydroxybenzoylserine hydrolase
   2,3-dihydroxybenzoylserine + H2O -> 2,3-Dihydroxybenzoate + L-Serine  (cytosol)

84. 2,3-dihydroxybenzoate adenylate synthase, EC 2.7.7.58
   2,3-Dihydroxybenzoate + ATP -> (2,3-Dihydroxybenzoyl)adenylate + Diphosphate  (cytosol)

85. Enterochelin synthase
   3 (2,3-Dihydroxybenzoyl)adenylate + 3 L-seryl-AMP -> 6 AMP + Enterochelin + 6 H+  (cytosol)

86. (L-seryl)adenylate synthase
   ATP + H+ + L-Serine <-> Diphosphate + L-seryl-AMP  (cytosol)
   Genes: WP_038086077.1 or WP_038089732.1

87. Erythrose 4-phosphate dehydrogenase, EC 1.2.1.72
   D-Erythrose 4-phosphate + H2O + NAD+ <-> 4-Phospho-D-erythronate + 2 H+ + NADH  (cytosol)
   Genes: WP_038090052.1

88. Erythronate 4-phosphate (4per) dehydrogenase, EC 1.1.1.290
   4-Phospho-D-erythronate + NAD+ <-> H+ + NADH + 2-Oxo-3-hydroxy-4-phosphobutanoate  (cytosol)
   Genes: WP_038084103.1

89. GTP cyclohydrolase I, EC 3.5.4.16
   GTP + H2O -> 2-Amino-4-hydroxy-6-(erythro-1,2,3-trihydroxypropyl)dihydropteridine triphosphate + Formate + H+  (cytosol)
   Genes: WP_038085036.1 or WP_038087019.1

90. Dihydroneopterin triphosphate pyrophosphatase, EC 3.6.1.67
   2-Amino-4-hydroxy-6-(erythro-1,2,3-trihydroxypropyl)dihydropteridine triphosphate + H2O -> Dihydroneopterin monophosphate + H+ + Diphosphate  (cytosol)
   Genes: WP_038084389.1 or WP_038090083.1 or WP_052035947.1 or WP_052036568.1 or WP_081857265.1

91. Dihydroneopterin monophosphate dephosphorylase, EC 3.6.1.-
   Dihydroneopterin monophosphate + H2O -> Dihydroneopterin + Phosphate  (cytosol)
   Genes: WP_038090626.1 or WP_052035947.1 or WP_081857265.1

92. Dihydroneopterin aldolase reversible, EC 4.1.2.25
   Dihydroneopterin <-> 6-hydroxymethyl dihydropterin + Glycolaldehyde  (cytosol)
   Genes: WP_038087560.1

93. 6-hydroxymethyl-dihydropterin pyrophosphokinase, EC 2.7.6.3
   6-hydroxymethyl dihydropterin + ATP -> 6-hydroxymethyl-dihydropterin pyrophosphate + AMP + H+  (cytosol)
   Genes: WP_038088206.1

94. GTP cyclohydrolase II (25drapp), EC 3.5.4.25
   GTP + 3 H2O -> 2,5-Diamino-6-(ribosylamino)-4-(3H)-pyrimidinone 5'-phosphate + Formate + 2 H+ + Diphosphate  (cytosol)
   Genes: WP_038091934.1

95. Diaminohydroxyphosphoribosylaminopryrimidine deaminase (25drapp), EC 3.5.4.26
   2,5-Diamino-6-(ribosylamino)-4-(3H)-pyrimidinone 5'-phosphate + H+ + H2O -> 5-Amino-6-(5'-phosphoribosylamino)uracil + Ammonium  (cytosol)
   Genes: WP_052035972.1

96. 5-amino-6-(5-phosphoribosylamino)uracil reductase, EC 1.1.1.193
   5-Amino-6-(5'-phosphoribosylamino)uracil + H+ + NADPH -> 5-Amino-6-(5'-phosphoribitylamino)uracil + NADP+  (cytosol)
   Genes: WP_052035972.1

97. Pyrimidine phosphatase, EC 3.1.3.-
   5-Amino-6-(5'-phosphoribitylamino)uracil + H2O -> 4-(1-D-Ribitylamino)-5-aminouracil + Phosphate  (cytosol)

98. GTP diphosphokinase, EC 2.7.6.5
   ATP + GTP -> AMP + Guanosine 3'-diphosphate 5'-triphosphate + H+  (cytosol)
   Genes: WP_038089219.1 or WP_038090992.1

99. Guanosine 3'-diphosphate 5'-triphosphate 3'-diphosphatase, EC 3.1.7.2
   Guanosine 3'-diphosphate 5'-triphosphate + H2O -> GTP + Diphosphate  (cytosol)

100. Hydroxyethylthiazole kinase, EC 2.7.1.50
   4-Methyl-5-(2-hydroxyethyl)-thiazole + ATP -> 4-Methyl-5-(2-phosphoethyl)-thiazole + ADP + H+  (cytosol)

101. Hydroxymethylpyrimidine kinase (ATP), EC 2.7.1.49
   4-Amino-5-hydroxymethyl-2-methylpyrimidine + ATP -> 4-Amino-2-methyl-5-phosphomethylpyrimidine + ADP + H+  (cytosol)
   Genes: WP_052036410.1

102. Phosphomethylpyrimidine kinase, EC 2.7.4.7
   4-Amino-2-methyl-5-phosphomethylpyrimidine + ATP -> 2-Methyl-4-amino-5-hydroxymethylpyrimidine diphosphate + ADP  (cytosol)
   Genes: WP_052036410.1

103. 2-Methyl-4-amino-5-hydroxymethylpyrimidine diphosphatase
   2-Methyl-4-amino-5-hydroxymethylpyrimidine diphosphate + H2O -> 4-Amino-2-methyl-5-phosphomethylpyrimidine + H+ + Phosphate  (cytosol)
   Genes: WP_038084879.1 or WP_038093671.1 or WP_052035809.1

104. Lipoyl(octanoyl) transferase
   H+ + Octanoyl-ACP (n-C8:0ACP) -> Acyl carrier protein + Octanoate (protein bound)  (cytosol)
   Genes: WP_038090535.1

105. 3-methyl-2-oxobutanoate hydroxymethyltransferase, EC 2.1.2.11
   3-Methyl-2-oxobutanoate + H2O + 5,10-Methylenetetrahydrofolate -> 2-Dehydropantoate + 5,6,7,8-Tetrahydrofolate  (cytosol)
   Genes: WP_038085407.1

106. 2-dehydropantoate 2-reductase, EC 1.1.1.169
   2-Dehydropantoate + H+ + NADPH -> NADP+ + (R)-Pantoate  (cytosol)
   Genes: WP_038085084.1 or WP_052036230.1

107. NAD diphosphatase, EC 3.6.1.9
   H2O + NAD+ -> AMP + 2 H+ + NMN  (cytosol)
   Genes: WP_038085296.1 or WP_038092136.1

108. Nicotinamide-nucleotide adenylyltransferase, EC 2.7.7.18
   ATP + H+ + NMN -> NAD+ + Diphosphate  (cytosol)
   Genes: WP_038083414.1 or WP_081857084.1

109. NAD kinase, EC 2.7.1.23
   ATP + NAD+ -> ADP + H+ + NADP+  (cytosol)
   Genes: WP_038088058.1

110. NAD synthase (nh3), EC 6.3.1.5
   ATP + Deamino-NAD+ + Ammonium -> AMP + H+ + NAD+ + Diphosphate  (cytosol)
   Genes: WP_038093448.1

111. Nicotinamidase, EC 3.5.1.19
   H2O + Nicotinamide -> Nicotinate + Ammonium  (cytosol)
   Genes: WP_038092991.1 or WP_038093440.1

112. Ribosylnicotinamide kinase, EC 2.7.1.22
   ATP + N Ribosylnicotinamide C11H15N2O5 -> ADP + H+ + NMN  (cytosol)
   Genes: WP_038084027.1

113. Tyrosine lyase, EC 4.1.99.19
   S-Adenosyl-L-methionine + NADPH + L-Tyrosine -> P-Cresol + 5'-Deoxyadenosine + Dehydroglycine + H+ + L-Methionine + NADP+  (cytosol)
   Genes: WP_038084943.1